# Apoptosis - fly - Pleuronectes platessa (European plaice)
KEGG pathway pplt04214
Organism: Pleuronectes platessa (European plaice) (Eukaryotes > Animals > Fishes > other Teleostei)
Projected from a reference pathway through KEGG orthologs, so not all of it need apply to this organism.
Class: Cellular Processes > Cell growth and death

Apoptosis, or programmed cell death, is a critical factor in homeostasis in all multicellular organisms, playing a crucial role in removing excess unwanted cells without stimulation of an immune response. Caspases are the central components of the apoptotic response. In Drosophila, Dark promotes activation of the initiator caspase Dronc. Drosophila inhibitor of apoptosis protein 1 (DIAP1) inhibits Dronc and the effector caspases Drice and Dcp-1. RHG family proteins such as Rpr, Hid, Grim, Sickle, and Jafrac-2 promote cell death, in part by disrupting DIAP1's ability to inhibit caspase activity. Proapoptotic proteins such as caspases and RHG proteins are regulated through multiple pathways. The Drosophila steroid hormone ecdysone mediates cell death by controling the up-regulation of a number of proapoptotic genes. Cytotoxic stress such as DNA damage can activate P53, which in turn induces the expression of RHG genes. Eiger can initiate cell death through an IAP-sensitive cell death pathway via JNK signaling. Hid, a member of the RHG family, is negatively regulated by the epidermal growth factor (EGF) receptor-dependent survival signaling and positively regulated by the tumor suppressors Hippo, Salvador, and Warts.

Interactions and regulation (reference wiring, genes placed by orthology):
* Key: -> activation, -| inhibition, => induced expression, =| repressed expression, --- binding, -+- dissociation, ..> indirect effect, -/- lost interaction, ... state change.
* elf2b group (elf2b, elf1, elf2a, 128454035 [ELF1_2_4]) => casp7/128425126 [CASP7]
* prdx4 -| xiap
* xiap -| casp7/128425126 [CASP7]; traf4a
* casp7/128425126 [CASP7] -| 128454310 [EGD1]; lmnb1/lmnl3/lmnb2; eif5; parp1
* traf4a -> map3k5/si:ch211-1i11.3
* map3k5/si:ch211-1i11.3 -> mapk10 group (mapk10, mapk8b, mapk9, mapk8a) (indirect effect)
* mapk10 group -> june (phosphorylation)
* june => dusp10
* dusp10 -| mapk10 group
* eif2ak3 -> atf4a/atf4b
* atf4a/atf4b -| xiap (repression)
* 128451500 [HTRA2] -| xiap
* casp8/casp20/casp10 -> casp7/128425126 [CASP7]
* egfra/128425749 [EGFR] -> kras/zgc:55558
* kras/zgc:55558 -> braf
* braf -> mapk1/mapk3
* the complex of stk3 + sav1 + lats2/lats1 -| xiap (repression)
* atm -> tp63
* atr -> tp63
* traf6 -> the complex of tab2 + map3k7/128451107 [MAP3K7]
* map3k7/128451107 [MAP3K7] -> map2k7 (phosphorylation)
* map2k7 -> mapk10 group (phosphorylation)

Genes:
* 128454310: transcription factor BTF3 homolog 4 [K01527]
* apaf1 (128428724): apoptotic protease-activating factor [K02084]
* boka (128448507): Bcl-2-related ovarian killer protein [K02561]
* bokb (128455128): Bcl-2-related ovarian killer protein [K02561]
* traf6 (128450547): TNF receptor-associated factor 6 [K03175; EC 2.3.2.27]
* eif5 (128451113): translation initiation factor 5 [K03262]
* prdx4 (128457549): peroxiredoxin-4 [K03386; EC 1.11.1.24]
* 128425749: melanoma receptor tyrosine-protein kinase [K04361; EC 2.7.10.1]
* egfra (128454072): epidermal growth factor receptor [K04361; EC 2.7.10.1]
* braf (128428840): serine/threonine-protein kinase B-raf isoform X1 [K04365; EC 2.7.11.1]
* mapk1 (128437762): mitogen-activated protein kinase 1 [K04371; EC 2.7.11.24]
* mapk3 (128458011): mitogen-activated protein kinase 3 [K04371; EC 2.7.11.24]
* atf4a (128431683): cyclic AMP-dependent transcription factor ATF-4 [K04374]
* atf4b (128459251): cyclic AMP-dependent transcription factor ATF-4 [K04374]
* 128425126: caspase-3 [K04397; EC 3.4.22.60]
* casp7 (128427202): caspase-7 [K04397; EC 3.4.22.60]
* casp8 (128454353): caspase-8 [K04398; EC 3.4.22.61]
* casp20 (128454354): caspase 20, apoptosis-related cysteine peptidase [K04398; EC 3.4.22.61]
* casp10 (128456536): caspase-8 [K04398; EC 3.4.22.61]
* tab2 (128460487): TAK1-binding protein 2 [K04404]
* stk3 (128461655): serine/threonine kinase 3 [K04412]
* si:ch211-1i11.3 (128449805): mitogen-activated protein kinase kinase kinase 5 isoform X1 [K04426; EC 2.7.11.25]
* map3k5 (128459938): mitogen-activated protein kinase kinase kinase 5 [K04426; EC 2.7.11.25]
* 128451107: mitogen-activated protein kinase kinase kinase 7 isoform X1 [K04427; EC 2.7.11.25]
* map3k7 (128459933): mitogen-activated protein kinase kinase kinase 7 isoform X1 [K04427; EC 2.7.11.25]
* map2k7 (128431521): dual specificity mitogen-activated protein kinase kinase 7 [K04431; EC 2.7.12.2]
* mapk10 (128424718): mitogen-activated protein kinase 10 isoform X1 [K04440; EC 2.7.11.24]
* mapk8b (128426450): mitogen-activated protein kinase 8 isoform X1 [K04440; EC 2.7.11.24]
* mapk9 (128446014): mitogen-activated protein kinase 9 isoform X1 [K04440; EC 2.7.11.24]
* mapk8a (128453376): mitogen-activated protein kinase 8 isoform X1 [K04440; EC 2.7.11.24]
* june (128424504): junE proto-oncogene, AP-1 transcription factor subunit [K04448]
* xiap (128446428): E3 ubiquitin-protein ligase XIAP [K04725; EC 2.3.2.27]
* aifm1 (128457473): apoptosis-inducing factor 1 [K04727; EC 1.-.-.-]
* atm (128439820): serine-protein kinase ATM isoform X1 [K04728; EC 2.7.11.1]
* tspo (128456769): translocator protein [K05770]
* mfn2 (128442139): mitofusin 2 [K06030; EC 3.6.5.-]
* atr (128451401): serine/threonine-protein kinase ATR [K06640; EC 2.7.11.1]
* lmnb1 (128424949): lamin B [K07611]
* lmnl3 (128437726): lamin B [K07611]
* lmnb2 (128447664): lamin B [K07611]
* kras (128443999): GTPase KRas [K07827]
* zgc:55558 (128458322): GTPase KRas [K07827]
* rhot1b (128436852): mitochondrial Rho GTPase 1 [K07870; EC 3.6.5.-]
* rhot1a (128458170): mitochondrial Rho GTPase 1 [K07870; EC 3.6.5.-]
* 128451500: serine protease HTRA2, mitochondrial [K08669; EC 3.4.21.108]
* 128453533: cytochrome c [K08738]
* 128456539: cytochrome c [K08738]
* lats2 (128455632): serine/threonine-protein kinase LATS2 [K08791; EC 2.7.11.1]
* lats1 (128459762): serine/threonine-protein kinase LATS1 [K08791; EC 2.7.11.1]
* eif2ak3 (128450328): LOW QUALITY PROTEIN: eukaryotic translation initiation factor 2-alpha kinase 3 [K08860; EC 2.7.11.1]
* elf2b (128437563): E74-like factor 1/2/4 [K09428]
* elf1 (128445519): E74-like factor 1/2/4 [K09428]
* elf2a (128446254): E74-like factor 1/2/4 [K09428]
* 128454035: E74-like factor 1/2/4 [K09428]
* traf4a (128440683): TNF receptor-associated factor 4 [K09848]
* tp63 (128448684): tumor protein p63 [K10149]
* birc6 (128453824): LOW QUALITY PROTEIN: baculoviral IAP repeat-containing protein 6 [K10586; EC 2.3.2.23]
* sav1 (128450610): scaffold protein salvador [K16686]
* 128428848: dynamin-1-like protein [K17065; EC 3.6.5.5]
* si:dkey-32e23.4 (128438897): dynamin-1-like protein isoform X1 [K17065; EC 3.6.5.5]
* 128445126: dynamin-1-like protein isoform X1 [K17065; EC 3.6.5.5]
* dusp10 (128460380): dual specificity protein phosphatase 10 [K20216; EC 3.1.3.16, 3.1.3.48]
* parp1 (128459716): poly [ADP-ribose] polymerase 1 [K24070; EC 2.4.2.30]
